MapMan bin: RNA processing > RNA modification > adenosine deamination > TAD2-TAD3 tRNA adenosine deaminase complex
Species: Zoysia japonica ssp. nagirizaki
Database: MapMan bin assignment (PLAZA 5.0)
Identifier: 16.5.1.2
Parent bin: RNA processing > RNA modification > adenosine deamination
Child terms with annotated genes: RNA processing > RNA modification > adenosine deamination > TAD2-TAD3 tRNA adenosine deaminase complex > component TAD3 (2)

RNA processing > RNA modification > adenosine deamination > TAD2-TAD3 tRNA adenosine deaminase complex > component TAD3 (2):
Zjn_sc00163.1.g00100.1.sm.mkhc, Zjn_sc00057.1.g00590.1.sm.mkhc
